L-methionine biosynthesis via de novo pathway in Modicisalibacter ilicicola DSM 19980

Class: Amino-acid biosynthesis. Proteins placed by automatic annotation (unreviewed entries).

Sub-pathway: L-homoserine from L-aspartate
Step 1 of 3: aspartate kinase (EC 2.7.2.4). Genes: SAMN02745148_00808 (A0A1M4UZR0)
  L-aspartate + ATP = 4-phospho-L-aspartate + ADP [RHEA:23776]
Step 2 of 3: aspartate-semialdehyde dehydrogenase (EC 1.2.1.11). Genes: asd (SAMN02745148_02621, A0A1M5BL62)
  L-aspartate 4-semialdehyde + phosphate + NADP(+) = 4-phospho-L-aspartate + NADPH + H(+) [RHEA:24284]
Step 3 of 3: homoserine dehydrogenase (EC 1.1.1.3). Genes: SAMN02745148_03445 (A0A1M5E8D3)
  L-homoserine + NAD(+) = L-aspartate 4-semialdehyde + NADH + H(+) [RHEA:15757]

Sub-pathway: O-succinyl-L-homoserine from L-homoserine
Step 1 of 1: homoserine O-succinyltransferase (EC 2.3.1.46). Genes: metXS (SAMN02745148_02339, A0A1M5AN30)
  L-homoserine + succinyl-CoA = O-succinyl-L-homoserine + CoA [RHEA:22008]

Sub-pathway: L-homocysteine from O-succinyl-L-homoserine
Step 1 of 1. Genes: metZ (SAMN02745148_02633, A0A1M5BLB5)
  O-succinyl-L-homoserine + hydrogen sulfide = L-homocysteine + succinate [RHEA:27826]

Sub-pathway: L-methionine from L-homocysteine (MetH route)
Step 1 of 1: methionine synthase (EC 2.1.1.13). Genes: SAMN02745148_01470 (A0A1M4XI59)
  (6S)-5-methyl-5,6,7,8-tetrahydrofolate + L-homocysteine = (6S)-5,6,7,8-tetrahydrofolate + L-methionine [RHEA:11172]
